Organism: Aliishimia ponticola. Proteins placed by automatic annotation (unreviewed entries).

Sub-pathway: glycine from L-threonine
Step 2 of 2: glycine C-acetyltransferase (EC 2.3.1.29). Genes: kbl (E4Z66_16200, A0A4S4NAA0)
  glycine + acetyl-CoA = (2S)-2-amino-3-oxobutanoate + CoA [RHEA:20736]

Pathway: L-threonine degradation via oxydo-reductase pathway (amino-acid degradation) in Aliishimia ponticola.
